Transport, Outer Membrane Porin in Pseudooceanicola flagellatus CGMCC 1 12644
Subsystem of EMBL GEMs Pseudooceanicola flagellatus CGMCC 1 12644, a genome-scale metabolic model of Pseudooceanicola flagellatus CGMCC 1 12644. It holds 80 reactions and 3 genes.
The model file names no subsystems; reactions are grouped by the subsystem or pathway that their identifiers have in BiGG, VMH, KEGG or MetaCyc, so a group may be only a fragment of its pathway.

reaction | equation | compartment | EC | gene rule | PMID
23CAMPtex: 23cAMP transport via diffusion (extracellular to periplasm) | 2',3'-Cyclic AMP [extracellular space] ⇌ 2',3'-Cyclic AMP [periplasm] | several | - | - | -
23CCMPtex: 23cCMP transport via diffusion (extracellular to periplasm) | 2',3'-Cyclic CMP [extracellular space] ⇌ 2',3'-Cyclic CMP [periplasm] | several | - | - | -
23CGMPtex: 23cGMP transport via diffusion (extracellular to periplasm) | 2',3'-Cyclic GMP [extracellular space] ⇌ 2',3'-Cyclic GMP [periplasm] | several | - | - | -
23CUMPtex: 23cUMP transport via diffusion (extracellular to periplasm) | 2',3'-Cyclic UMP [extracellular space] ⇌ 2',3'-Cyclic UMP [periplasm] | several | - | - | -
3hoxpactex: 3 hydroxyphenylacetic acid transport via diffusion extracellular to periplasm | 3 Hydroxyphenylacetic acid [extracellular space] ⇌ 3 Hydroxyphenylacetic acid [periplasm] | several | - | WP_084349797.1 | -
ACtex: Acetate transport via diffusion (extracellular to periplasm) | Acetate [extracellular space] ⇌ Acetate [periplasm] | several | - | WP_084350645.1 | -
ANHGMtex: GlcNAc-anhMurNAc transport via diffusion (extracellular to periplasm) | N-Acetyl-D-glucosamine(anhydrous)N-Acetylmuramic acid [extracellular space] ⇌ N-Acetyl-D-glucosamine(anhydrous)N-Acetylmuramic acid [periplasm] | several | - | - | -
ASNtex: L-asparagine transport via diffusion (extracellular to periplasm) | L-Asparagine [extracellular space] ⇌ L-Asparagine [periplasm] | several | - | - | -
BUTSO3tex: Butanesulfonate transport via diffusion (extracellular to periplasm) | Butanesulfonate [extracellular space] ⇌ Butanesulfonate [periplasm] | several | - | WP_084350645.1 | -
BUTtex: Butyrate transport via diffusion (extracellular to periplasm) | Butyrate (n-C4:0) [extracellular space] ⇌ Butyrate (n-C4:0) [periplasm] | several | - | WP_084350645.1 | -
CA2tex: Calcium (Ca+2) transport via diffusion (extracellular to periplasm) | Calcium [extracellular space] ⇌ Calcium [periplasm] | several | 3.6.3.8 | WP_084350645.1 | -
CD2tex: Cadmium (Cd+2) transport via diffusion (extracellular to periplasm) | Cadmium [extracellular space] ⇌ Cadmium [periplasm] | several | - | WP_084350645.1 | -
CHLtex: Choline transport via diffusion (extracellular to periplasm) | Choline [extracellular space] ⇌ Choline [periplasm] | several | - | - | -
CLtex: Chloride (Cl-1) transport via diffusion (extracellular to periplasm) | Chloride [extracellular space] ⇌ Chloride [periplasm] | several | - | WP_084350645.1 | -
CO2tex: CO2 transport via diffusion (extracellular to periplasm) | CO2 [extracellular space] ⇌ CO2 [periplasm] | several | - | WP_084350645.1 | -
COBALT2tex: Cobalt (Co+2) transport via diffusion (extracellular to periplasm) | Co2+ [extracellular space] ⇌ Co2+ [periplasm] | several | - | WP_084350645.1 | -
CU2tex: Copper (Cu+2) transport via diffusion (extracellular to periplasm) | Cu2+ [extracellular space] ⇌ Cu2+ [periplasm] | several | - | WP_084350645.1 | -
CYStex: L-cysteine transport via diffusion (extracellular to periplasm) | L-Cysteine [extracellular space] ⇌ L-Cysteine [periplasm] | several | - | - | -
DARBtex: D-arabinose transport via diffusion (extracellular to periplasm) | D Arabinose [extracellular space] ⇌ D Arabinose [periplasm] | several | - | WP_084349797.1 | -
DCAtex: Decanoate transport via diffusion (extracellular to periplasm) | Decanoate (n-C10:0) [extracellular space] ⇌ Decanoate (n-C10:0) [periplasm] | several | - | - | -
ETHSO3tex: Ethanesulfonate transport via diffusion (extracellular to periplasm) | Ethanesulfonate [extracellular space] ⇌ Ethanesulfonate [periplasm] | several | - | WP_084350645.1 | -
ETOHtex: Ethanol transport via diffusion (extracellular to periplasm) | Ethanol [extracellular space] ⇌ Ethanol [periplasm] | several | - | WP_084350645.1 | -
FE2tex: Iron (II) transport via diffusion (extracellular to periplasm) | Fe2+ [extracellular space] ⇌ Fe2+ [periplasm] | several | - | WP_084350645.1 | -
FE3tex: Iron (III) transport via diffusion (extracellular to periplasm) | Fe3+ [extracellular space] ⇌ Fe3+ [periplasm] | several | - | WP_084350645.1 | -
FOAMtex: Formamide transport via diffusion extracellular to periplasm | Formamide [extracellular space] ⇌ Formamide [periplasm] | several | - | - | -
FORtex: Formate transport via diffusion (extracellular to periplasm) | Formate [extracellular space] ⇌ Formate [periplasm] | several | - | WP_084350645.1 | -
G3PCtex: Glycero-3-phosphocholine transport via diffusion (extracellular to periplasm) | Sn-Glycero-3-phosphocholine [extracellular space] ⇌ Sn-Glycero-3-phosphocholine [periplasm] | several | - | - | -
G3PItex: Glycero-3-phospho-1-inositol transport via diffusion (extracellular to periplasm) | Sn-Glycero-3-phospho-1-inositol [extracellular space] ⇌ Sn-Glycero-3-phospho-1-inositol [periplasm] | several | - | - | -
G3PStex: Glycerophosphserine transport via diffusion (extracellular to periplasm) | Glycerophosphoserine [extracellular space] ⇌ Glycerophosphoserine [periplasm] | several | - | - | -
GALBDtex: Beta D-galactose transport via diffusion (extracellular to periplasm) | Beta D-Galactose [extracellular space] ⇌ Beta D-Galactose [periplasm] | several | - | - | -
GALURtex: D-galacturonate transport via diffusion (extracellular to periplasm) | D-Galacturonate [extracellular space] ⇌ D-Galacturonate [periplasm] | several | - | WP_084350645.1 | -
GLCtex: Glucose transport via diffusion (extracellular to periplasm) | D-Glucose [extracellular space] ⇌ D-Glucose [periplasm] | several | - | - | -
GLCURtex: D-glucuronat transport via diffusion (extracellular to periplasm) | D-Glucuronate [extracellular space] ⇌ D-Glucuronate [periplasm] | several | - | WP_084350645.1 | -
GLNtex: L-glutamine transport via diffusion (extracellular to periplasm) | L-Glutamine [extracellular space] ⇌ L-Glutamine [periplasm] | several | - | - | -
GLYBtex: Glycine betaine transport via diffusion (extracellular to periplasm) | Glycine betaine [extracellular space] ⇌ Glycine betaine [periplasm] | several | - | - | -
GLYC2Ptex: Glycerol-2-phosphate transport via diffusion (extracellular to periplasm) | Glycerol 2-phosphate [extracellular space] ⇌ Glycerol 2-phosphate [periplasm] | several | - | - | -
GLYCtex: Glycerol transport via diffusion (extracellular to periplasm) | Glycerol [extracellular space] ⇌ Glycerol [periplasm] | several | - | WP_084350645.1 | -
GLYtex: Glycine transport via diffusion (extracellular to periplasm) | Glycine [extracellular space] ⇌ Glycine [periplasm] | several | - | - | -
H2Otex: H2O transport via diffusion (extracellular to periplasm) | H2O [extracellular space] ⇌ H2O [periplasm] | several | - | WP_084350645.1 or WP_084352998.1 (can also be spontaneous) | -
H2Stex: H2s transport via diffusion (extracellular to periplasm) | Hydrogen sulfide [extracellular space] ⇌ Hydrogen sulfide [periplasm] | several | - | - | -
H2tex: Hydrogen transport via diffusion (extracellular to periplasm) | H2 [extracellular space] ⇌ H2 [periplasm] | several | - | WP_084350645.1 | -
HG2tex: Mercury (Hg+2) transport via diffusion (extracellular to periplasm) | Hg2+ [extracellular space] ⇌ Hg2+ [periplasm] | several | - | - | -
HIStex: L-histidine transport via diffusion (extracellular to periplasm) | L-Histidine [extracellular space] ⇌ L-Histidine [periplasm] | several | - | - | -
Htex: Proton transport via diffusion (extracellular to periplasm) | H+ [extracellular space] ⇌ H+ [periplasm] | several | - | WP_084350645.1 | -
HYXNtex: Hypoxanthine transport via diffusion (extracellular to periplasm) | Hypoxanthine [extracellular space] ⇌ Hypoxanthine [periplasm] | several | - | WP_084350645.1 | -
ILEtex: L-isoleucine transport via diffusion (extracellular to periplasm) | L-Isoleucine [extracellular space] ⇌ L-Isoleucine [periplasm] | several | - | WP_084350645.1 | -
ISETACtex: Isethionate transport via diffusion (extracellular to periplasm) | Isethionic acid [extracellular space] ⇌ Isethionic acid [periplasm] | several | - | WP_084350645.1 | -
Ktex: Potassium transport via diffusion (extracellular to periplasm) | Potassium [extracellular space] ⇌ Potassium [periplasm] | several | - | WP_084350645.1 | -
LEUtex: L-leucine transport via diffusion (extracellular to periplasm) | L-Leucine [extracellular space] ⇌ L-Leucine [periplasm] | several | - | WP_084350645.1 | -
LYStex: L-lysine transport via diffusion (extracellular to periplasm) | L-Lysine [extracellular space] ⇌ L-Lysine [periplasm] | several | - | WP_084350645.1 | -
MEOHtex: Methanol transport via diffusion (extracellular to periplasm) | Methanol [extracellular space] ⇌ Methanol [periplasm] | several | - | WP_084350645.1 | -
METtex: L-methionine transport via diffusion (extracellular to periplasm) | L-Methionine [extracellular space] ⇌ L-Methionine [periplasm] | several | - | - | -
MG2tex: Magnesium (Mg+2) transport via diffusion (extracellular to periplasm) | Magnesium [extracellular space] ⇌ Magnesium [periplasm] | several | - | WP_084350645.1 | -
MNtex: Manganese (Mn+2) transport via diffusion (extracellular to periplasm) | Mn2+ [extracellular space] ⇌ Mn2+ [periplasm] | several | - | WP_084350645.1 | -
MOBDtex: Molybdate transport via diffusion (extracellular to periplasm) | Molybdate [extracellular space] ⇌ Molybdate [periplasm] | several | - | WP_084350645.1 | -
MSO3tex: Methanesulfonate transport via diffusion (extracellular to periplasm) | Methanesulfonate [extracellular space] ⇌ Methanesulfonate [periplasm] | several | - | WP_084350645.1 | -
NAtex: Sodium transport via diffusion (extracellular to periplasm) | Sodium [extracellular space] ⇌ Sodium [periplasm] | several | - | WP_084350645.1 | -
NH4tex: Ammonia transport via diffusion (extracellular to periplasm) | Ammonium [extracellular space] ⇌ Ammonium [periplasm] | several | - | WP_084350645.1 (can also be spontaneous) | -
NI2tex: Nickel transport via diffusion (extracellular to periplasm) | Nickel [extracellular space] ⇌ Nickel [periplasm] | several | - | WP_084350645.1 | -
NO2tex: Nitrite transport via diffusion (extracellular to periplasm) | Nitrite [extracellular space] ⇌ Nitrite [periplasm] | several | - | WP_084350645.1 | -
NO3tex: Nitrate transport via diffusion (extracellular to periplasm) | Nitrate [extracellular space] ⇌ Nitrate [periplasm] | several | - | WP_084350645.1 | -
OCTAtex: Octanoate transport via diffusion (extracellular to periplasm) | Octanoate (n-C8:0) [extracellular space] ⇌ Octanoate (n-C8:0) [periplasm] | several | - | - | -
PItex: Phosphate transport via diffusion (extracellular to periplasm) | Phosphate [extracellular space] ⇌ Phosphate [periplasm] | several | - | WP_084350645.1 | -
PPAtex: Propionate transport via diffusion | Propionate (n-C3:0) [extracellular space] ⇌ Propionate (n-C3:0) [periplasm] | several | - | WP_084350645.1 | -
PROGLYtex: L-Prolinylglycine transport via diffusion (extracellular to periplasm) | L-Prolinylglycine [extracellular space] ⇌ L-Prolinylglycine [periplasm] | several | - | - | -
PROtex: L-proline transport via diffusion (extracellular to periplasm) | L-Proline [extracellular space] ⇌ L-Proline [periplasm] | several | - | - | -
PTRCtex: Putrescine transport via diffusion (extracellular to periplasm) | Putrescine [extracellular space] ⇌ Putrescine [periplasm] | several | - | - | -
PYRtex: Pyruvate transport via diffusion (extracellular to periplasm) | Pyruvate [extracellular space] ⇌ Pyruvate [periplasm] | several | - | WP_084350645.1 | -
RIBtex: Ribose transport via diffusion (extracellular to periplasm) | D-Ribose [extracellular space] ⇌ D-Ribose [periplasm] | several | - | - | -
SERtex: L-serine transport via diffusion (extracellular to periplasm) | L-Serine [extracellular space] ⇌ L-Serine [periplasm] | several | - | - | -
SO3tex: Sulfite transport via diffusion (extracellular to periplasm) | Sulfite [extracellular space] ⇌ Sulfite [periplasm] | several | - | WP_084350645.1 | -
SO4tex: Sulfate transport via diffusion (extracellular to periplasm) | Sulfate [extracellular space] ⇌ Sulfate [periplasm] | several | - | WP_084350645.1 | -
SPMDtex: Spermidine transport via diffusion (extracellular to periplasm) | Spermidine [extracellular space] ⇌ Spermidine [periplasm] | several | - | - | -
SUCRtex: Sucrose transport transport via diffusion (extracellular to periplasm) | Sucrose [extracellular space] ⇌ Sucrose [periplasm] | several | - | - | -
SULFACtex: Sulfoaceate transport via diffusion (extracellular to periplasm) | Sulfoacetate [extracellular space] ⇌ Sulfoacetate [periplasm] | several | - | WP_084350645.1 | -
TAURtex: Taurine transport via diffusion (extracellular to periplasm) | Taurine [extracellular space] ⇌ Taurine [periplasm] | several | - | WP_084350645.1 | -
TSULtex: Thiosulfate transport via diffusion (extracellular to periplasm) | Thiosulfate [extracellular space] ⇌ Thiosulfate [periplasm] | several | - | WP_084350645.1 | -
VALtex: L-valine transport via diffusion (extracellular to periplasm) | L-Valine [extracellular space] ⇌ L-Valine [periplasm] | several | - | WP_084350645.1 | -
XYLUtex: L-xylulose transport via diffusion (extracellular to periplasm) | L-Xylulose [extracellular space] ⇌ L-Xylulose [periplasm] | several | - | - | -
Zn2tex: Zinc (Zn+2) transport via diffusion (extracellular to periplasm) | Zinc [extracellular space] ⇌ Zinc [periplasm] | several | - | WP_084350645.1 | -

Genes: WP_084349797.1, WP_084350645.1, WP_084352998.1